Selenocysteinyl-tRNA(Sec) biosynthesis in Mycolicibacterium brisbanense

Class: Aminoacyl-tRNA biosynthesis. Proteins placed by automatic annotation (unreviewed entries).

Sub-pathway: L-seryl-tRNA(Sec) from L-serine and tRNA(Sec)
Step 1 of 1: serine--tRNA ligase (EC 6.1.1.11). Genes: serS (RMCB_4999, A0A124E0L7)
  tRNA(Sec) + L-serine + ATP = L-seryl-tRNA(Sec) + AMP + diphosphate + H(+) [RHEA:42580]
  tRNA(Ser) + L-serine + ATP = L-seryl-tRNA(Ser) + AMP + diphosphate + H(+) [RHEA:12292]
